Organism: Amazona guildingii. Proteins placed by automatic annotation (unreviewed entries).

Sub-pathway: betaine aldehyde from choline (cytochrome c reductase route)
Step 1 of 1: choline dehydrogenase (EC 1.1.99.1). Genes: Chdh (AMAGUI_R04302, A0A7L0LVH9)
  choline + A = betaine aldehyde + AH2 [RHEA:17433]

Pathway: betaine biosynthesis via choline pathway (amine and polyamine biosynthesis) in Amazona guildingii.
